Organism: Oryza sativa Japonica Group
Source: MapMan bin assignment (MapMan store resource 541)

Genes assigned to this bin (1):
- LOC_Os03g15900

MapMan bin: Vesicle trafficking > multi-pathway trafficking regulation > clathrin coated vesicle (CCV) machinery > TPLATE cargo co-adaptor complex > component TASH3
Identifier: 22.5.1.7.5
Parent bin: Vesicle trafficking > multi-pathway trafficking regulation > clathrin coated vesicle (CCV) machinery > TPLATE cargo co-adaptor complex
